A KEGG organism pathway
Organism: Nymphaea colorata (blue-petal water lily) (Eukaryotes > Plants > Basal angiosperms > Water-lily family)
The steps and any description are KEGG's general ones. This genome's genes are matched to them by orthology.

## Reactions
Phosphatidylcholine <=> Arachidonate. Phosphatidylcholine + H2O <=> 1-Acyl-sn-glycero-3-phosphocholine + Arachidonate (R01317, EC 3.1.1.4). Catalysed by secretory phospholipase A2: 116262804, 116258519; TAG lipase / steryl ester hydrolase / phospholipase A2 / LPA acyltransferase: 116248387.
Prostaglandin H2 <=> Prostaglandin E2 (R02265, EC 5.3.99.3). Catalysed by microsomal prostaglandin-E synthase 2: 116261466, 116260038.
Prostaglandin E2 => Prostaglandin F2alpha. Prostaglandin F2alpha + NADP+ <=> Prostaglandin E2 + NADPH + H+ (R02581, EC 1.1.1.184, 1.1.1.189). Catalysed by carbonyl reductase 1: 116250494, 116262611, 116267895.
Leukotriene A4 => Leukotriene B4. Leukotriene A4 + H2O <=> Leukotriene B4 (R03057, EC 3.3.2.6). Catalysed by leukotriene-A4 hydrolase: 116249018.
Leukotriene C4 => Leukotriene D4. Leukotriene C4 + H2O <=> Leukotriene D4 + L-Glutamate (R09875, EC 3.4.19.14). Catalysed by gamma-glutamyltranspeptidase / glutathione hydrolase / leukotriene-C4 hydrolase: 116263310.

The pathway described above: Arachidonic acid metabolism - Nymphaea colorata (blue-petal water lily)
KEGG pathway ncol00590
Class: Metabolism > Lipid metabolism
